Organism: Chania multitudinisentens RB-25. Proteins placed by automatic annotation (unreviewed entries).

Sub-pathway: L-asparagine from L-aspartate (ammonia route)
Step 1 of 1: aspartate--ammonia ligase (EC 6.3.1.1). Genes: asnA (Z042_11815, W0L911)
  L-aspartate + NH4(+) + ATP = L-asparagine + AMP + diphosphate + H(+) [RHEA:11372]

Pathway: L-asparagine biosynthesis (amino-acid biosynthesis) in Chania multitudinisentens RB-25.
